One subsystem of Path2Models BMID000000141799, a genome-scale metabolic model of Pan troglodytes: 50 reactions and 38 genes.
The model assigns no subsystems; reactions are grouped by the KEGG pathway of their KEGG reaction, so a group may be only a fragment of its pathway. Arrows are two-way because the pipeline did not curate directions.

reaction | equation | compartment | EC | gene rule | PMID
L-Dopachrome delta7-delta2-isomerase | L-Dopachrome ⇌ 5,6-dihydroxyindole-2-carboxylate | intracellular | 5.3.3.12 | DCT | -
5,6-Dihydroxyindole-2-carboxylate:oxygen oxidoreductase | 2 H2O + indole-5,6-quinone-2-carboxylate ⇌ 2 H(+) + 5,6-dihydroxyindole-2-carboxylate + dioxygen | intracellular | 1.14.18.- | TYRP1 | -
4-Hydroxyphenylpyruvate:oxygen oxidoreductase (hydroxylating,decarboxylating) | CO(2) + homogentisate ⇌ 3-(4-hydroxyphenyl)pyruvate + dioxygen | intracellular | 1.13.11.27 | HPD | -
L-tyrosine:2-oxoglutarate aminotransferase | 2-oxoglutarate + L-tyrosine zwitterion ⇌ 3-(4-hydroxyphenyl)pyruvate + L-glutamate | intracellular | 2.6.1.1, 2.6.1.5, 2.6.1.57, 2.6.1.9 | TAT or GOT1 or GOT2 or IL4I1 | -
3-(4-Hydroxyphenyl)pyruvate keto-enol-isomerase | 3-(4-hydroxyphenyl)pyruvate ⇌ 3-(4-hydroxyphenyl)pyruvate | intracellular | 5.3.2.1 | MIF | -
L-Tyrosine:oxygen oxidoreductase (deaminating) | H(+) + H2O + dioxygen + L-tyrosine zwitterion ⇌ H(+) + NH4(+) + 3-(4-hydroxyphenyl)pyruvate + hydrogen peroxide | intracellular | 1.4.3.2 | IL4I1 or GOT1 or TAT or GOT2 | -
L-tyrosine:pyruvate aminotransferase | pyruvate + L-tyrosine zwitterion ⇌ 3-(4-hydroxyphenyl)pyruvate + L-alanine zwitterion | intracellular | 2.6.1.58 | GOT1 or TAT or IL4I1 or GOT2 | -
L-Normetanephrine:oxygen oxidoreductase (deaminating) (copper-containing) | H2O + dioxygen + L-Normetanephrine ⇌ NH4(+) + 3-methoxy-4-hydroxyphenylglycolaldehyde + hydrogen peroxide | intracellular | 1.4.3.4 | MAOB or MAOA or MAOA | -
3-Methoxy-4-hydroxyphenylglycolaldehyde:NAD+ oxidoreductase | 2 H(+) + NADH(2-) + vanillylmandelate ⇌ 3-methoxy-4-hydroxyphenylglycolaldehyde + H2O + NAD(+) | intracellular | 1.2.1.3, 1.2.1.5 | ALDH1A3 or ALDH3B2 or ALDH3A1 | -
3-Methoxy-4-hydroxyphenylglycolaldehyde:NADP+ oxidoreductase | H(+) + H(+) + vanillylmandelate + NADPH ⇌ 3-methoxy-4-hydroxyphenylglycolaldehyde + H2O + NADP(+) | intracellular | 1.2.1.5 | ALDH1A3 or ALDH3B2 or ALDH3A1 | -
L-Metanephrine:oxygen oxidoreductase (deaminating) (flavin-containing) | H(+) + H2O + dioxygen + Metanephrine ⇌ H(+) + 3-methoxy-4-hydroxyphenylglycolaldehyde + hydrogen peroxide + methylammonium | intracellular | 1.4.3.4 | MAOB or MAOA or MAOA | -
4-[(1R)-1-Hydroxy-2-(methylamino)ethyl]-1,2-benzenediol:oxygen oxidoreductase(deaminating)(flavin-containing) | H2O + R-adrenaline + dioxygen ⇌ 3,4-dihydroxymandelaldehyde + hydrogen peroxide + methylammonium | intracellular | 1.4.3.4 | MAOB or MAOA or MAOA | -
4-[(1R)-2-Amino-1-hydroxyethyl]-1,2-benzenediol:oxygen oxidoreductase(deaminating)(flavin-containing) | H(+) + H2O + dioxygen + noradrenaline ⇌ H(+) + NH4(+) + 3,4-dihydroxymandelaldehyde + hydrogen peroxide | intracellular | 1.4.3.4 | MAOB or MAOA or MAOA | -
3,4-Dihydroxymandelaldehyde:NAD+ oxidoreductase | H(+) + H(+) + NADH(2-) + 3,4-dihydroxymandelate ⇌ 3,4-dihydroxymandelaldehyde + H2O + NAD(+) | intracellular | 1.2.1.3, 1.2.1.5 | ALDH1A3 or ALDH3B2 or ALDH3A1 | -
3,4-Dihydroxymandelaldehyde:NADP+ oxidoreductase | H(+) + H(+) + 3,4-dihydroxymandelate + NADPH ⇌ 3,4-dihydroxymandelaldehyde + H2O + NADP(+) | intracellular | 1.2.1.5 | ALDH1A3 or ALDH3B2 or ALDH3A1 | -
3,4-dihydroxyphenylethyleneglycol:NAD+ oxidoreductase | 3,4-dihydroxyphenylethyleneglycol + NAD(+) ⇌ H(+) + NADH(2-) + 3,4-dihydroxymandelaldehyde | intracellular | 1.1.1.1 | ADH4 or ADH6 or ADH1B or ADH7 or ADH5 or ADH1A or ADH1C | -
Succinate-semialdehyde:NAD+ oxidoreductase | 2 H(+) + NADH(2-) + succinate(2-) ⇌ 4-oxobutanoate + H2O + NAD(+) | intracellular | 1.2.1.16, 1.2.1.24 | ALDH5A1 | -
3,4-Dihydroxyphenylacetaldehyde:NAD+ oxidoreductase | 2 H(+) + NADH(2-) + (3,4-dihydroxyphenyl)acetate ⇌ 3,4-dihydroxyphenylacetaldehyde + H2O + NAD(+) | intracellular | 1.2.1.29, 1.2.1.3, 1.2.1.5 | ALDH1A3 or ALDH3B2 or ALDH3A1 | -
3,4-Dihydroxyphenylacetaldehyde:NADP+ oxidoreductase | H(+) + H(+) + NADPH + (3,4-dihydroxyphenyl)acetate ⇌ 3,4-dihydroxyphenylacetaldehyde + H2O + NADP(+) | intracellular | 1.2.1.5 | ALDH1A3 or ALDH3B2 or ALDH3A1 | -
4-(2-Aminoethyl)-1,2-benzenediol:oxygen oxidoreductase(deaminating)(flavin-containing) | H2O + dopamine + dioxygen ⇌ 3,4-dihydroxyphenylacetaldehyde + NH4(+) + hydrogen peroxide | intracellular | 1.4.3.21, 1.4.3.4, 1.4.3.6, 1.4.9.2 | MAOB or MAOA or MAOA or AOC2 or AOC3 or AOC3 | -
3-Methoxytyramine:oxygen oxidoreductase (deaminating) (copper-containing) | H2O + 3-methoxytyramine + dioxygen ⇌ NH4(+) + hydrogen peroxide + (4-hydroxy-3-methoxyphenyl)acetaldehyde | intracellular | 1.4.3.4 | MAOB or MAOA or MAOA | -
3-Methoxy-4-hydroxyphenylacetaldehyde:NAD+ oxidoreductase | H2O + (4-hydroxy-3-methoxyphenyl)acetaldehyde + NAD(+) ⇌ H(+) + H(+) + NADH(2-) + homovanillate | intracellular | 1.2.1.5 | ALDH1A3 or ALDH3B2 or ALDH3A1 | -
S-Adenosyl-L-methionine:catechol O-methyltransferase | H(+) + S-adenosyl-L-homocysteine + homovanillate ⇌ S-adenosyl-L-methionine + (3,4-dihydroxyphenyl)acetate | intracellular | 2.1.1.6 | COMT | -
S-Adenosyl-L-methionine:catechol O-methyltransferase | 2 H(+) + S-adenosyl-L-homocysteine + L-Normetanephrine ⇌ H(+) + S-adenosyl-L-methionine + noradrenaline | intracellular | 2.1.1.6 | COMT | -
S-Adenosyl-L-methionine:catechol O-methyltransferase | 2 H(+) + S-adenosyl-L-homocysteine + Metanephrine ⇌ H(+) + S-adenosyl-L-methionine + R-adrenaline | intracellular | 2.1.1.6 | COMT | -
S-Adenosyl-L-methionine:phenylethanolamine N-methyltransferase | H(+) + S-adenosyl-L-homocysteine + R-adrenaline ⇌ S-adenosyl-L-methionine + noradrenaline | intracellular | 2.1.1.28 | PNMT | -
S-Adenosyl-L-methionine:catechol O-methyltransferase | 2 H(+) + S-adenosyl-L-homocysteine + vanillylmandelate ⇌ H(+) + S-adenosyl-L-methionine + 3,4-dihydroxymandelate | intracellular | 2.1.1.6 | COMT | -
S-Adenosyl-L-methionine:catechol O-methyltransferase | H(+) + S-adenosyl-L-homocysteine + 3-methoxy-4-hydroxyphenylglycol ⇌ S-adenosyl-L-methionine + 3,4-dihydroxyphenylethyleneglycol | intracellular | 2.1.1.6 | COMT | -
S-Adenosyl-L-methionine:catechol O-methyltransferase | H(+) + S-adenosyl-L-homocysteine + 3-methoxytyramine ⇌ S-adenosyl-L-methionine + dopamine | intracellular | 2.1.1.6 | COMT | -
R03943 | H(+) + S-adenosyl-L-homocysteine + Hordenine ⇌ S-adenosyl-L-methionine + N-methyltyraminium | intracellular | 2.1.1.- | METTL2B or BUD23 or METTL6 or HEMK1 | -
3,4-dihydroxyphenetylamine,ascorbate:oxygen oxidoreductase (beta-hydroxylating) | H(+) + H2O + L-dehydroascorbate + noradrenaline ⇌ ascorbate + dopamine + dioxygen | intracellular | 1.14.17.1 | DBH | -
3,4-Dihydroxy-L-phenylalanine carboxy-lyase | H(+) + L-dopa zwitterion ⇌ CO(2) + dopamine | intracellular | 4.1.1.25, 4.1.1.28 | DDC | -
L-tyrosine carboxy-lyase (tyramine-forming) | H(+) + L-tyrosine zwitterion ⇌ CO(2) + tyramine | intracellular | 4.1.1.25, 4.1.1.28 | DDC | -
Tyramine:oxygen oxidoreductase(deaminating)(flavin-containing) | H2O + dioxygen + tyramine ⇌ NH4(+) + hydrogen peroxide + (4-hydroxyphenyl)acetaldehyde | intracellular | 1.4.3.21, 1.4.3.22, 1.4.3.4, 1.4.3.6, 1.4.9.2 | MAOB or MAOA or MAOA or AOC2 or AOC3 or AOC3 | -
4-Hydroxyphenylacetaldehyde:NAD+ oxidoreductase | H2O + (4-hydroxyphenyl)acetaldehyde + NAD(+) ⇌ 2 H(+) + NADH(2-) + 4-hydroxyphenylacetate | intracellular | 1.2.1.29, 1.2.1.5, 1.2.1.53 | ALDH1A3 or ALDH3B2 or ALDH3A1 | -
4-Hydroxyphenylacetaldehyde:NADP+ oxidoreductase | H2O + (4-hydroxyphenyl)acetaldehyde + NADP(+) ⇌ H(+) + H(+) + 4-hydroxyphenylacetate + NADPH | intracellular | 1.2.1.5 | ALDH1A3 or ALDH3B2 or ALDH3A1 | -
Homogentisate:oxygen 1,2-oxidoreductase (decyclizing) | H(+) + 4-maleylacetoacetate ⇌ homogentisate + dioxygen | intracellular | 1.13.11.5 | HGD | -
5,6-dihydroxyindole:oxygen oxidoreductase | 2 H2O + 2 indole-5,6-quinone ⇌ 2 5,6-dihydroxyindole + dioxygen | intracellular | 1.14.18.1 | TYR | -
L-Tyrosine,L-dopa:oxygen oxidoreductase | L-dopa zwitterion + dioxygen + L-tyrosine zwitterion ⇌ L-dopaquinone zwitterion + H2O + L-dopa zwitterion | intracellular | 1.10.3.1, 1.14.18.1 | TYR | -
L-Tyrosine,tetrahydrobiopterin:oxygen oxidoreductase (3-hydroxylating) | 5,6,7,8-tetrahydrobiopterin + dioxygen + L-tyrosine zwitterion ⇌ H2O + D-erythro-7,8-dihydrobiopterin + L-dopa zwitterion | intracellular | 1.14.16.2 | TH or TYR | -
1,2-Benzenediol:oxygen oxidoreductase | dioxygen + 2 L-tyrosine zwitterion ⇌ 2 L-dopa zwitterion | intracellular | 1.10.3.1, 1.14.18.1 | TYR or TH | -
3-Methoxy-4-hydroxyphenylacetaldehyde:NADP+ oxidoreductase | H2O + (4-hydroxy-3-methoxyphenyl)acetaldehyde + NADP(+) ⇌ H(+) + H(+) + homovanillate + NADPH | intracellular | 1.2.1.5 | ALDH1A3 or ALDH3B2 or ALDH3A1 | -
Succinate-semialdehyde:NADP+ oxidoreductase | 2 H(+) + succinate(2-) + NADPH ⇌ 4-oxobutanoate + H2O + NADP(+) | intracellular | 1.2.1.16, 1.2.1.79 | ALDH5A1 | -
R03973 | 2 H(+) + iodide + 3,5-diiodo-L-tyrosinate(1-) ⇌ 3-iodo-L-tyrosine + diiodine | intracellular | 1.11.1.8 | TPO | -
R03953 | H(+) + hydrogen peroxide + 3,5-diiodo-L-tyrosinate(1-) + 3-iodo-L-tyrosine ⇌ 3,3',5-triiodo-L-thyronine + 2-aminoacrylic acid + 2 H2O | intracellular | 1.11.1.8 | TPO | -
R03208 | 2 H(+) + hydrogen peroxide + 2 3,5-diiodo-L-tyrosinate(1-) ⇌ 2-aminoacrylic acid + 2 H2O + thyroxine | intracellular | 1.11.1.8 | TPO | -
R03539 | H(+) + iodide + 3-iodo-L-tyrosine ⇌ L-tyrosine zwitterion + diiodine | intracellular | 1.11.1.7, 1.11.1.8 | TPO | -
3-fumarylpyruvate fumarylhydrolase | H2O + 3-fumarylpyruvate ⇌ H(+) + pyruvate + fumarate(2-) | intracellular | 3.7.1.-, 3.7.1.20, 3.7.1.5 | LOC741017 | -
4-fumarylacetoacetate fumarylhydrolase | H2O + 4-fumarylacetoacetate(2-) ⇌ H(+) + acetoacetate + fumarate(2-) | intracellular | 3.7.1.2 | FAH | -
4-Maleylacetoacetate cis-trans-isomerase | 4-maleylacetoacetate ⇌ 4-fumarylacetoacetate(2-) | intracellular | 5.2.1.2 | GSTZ1 | -

Subsystem: Tyrosine metabolism